Base excision repair - Salinicoccus bachuensis
KEGG pathway sbah03410
Organism: Salinicoccus bachuensis (Prokaryotes > Bacteria > Bacilli > Salinicoccus)
Genes are placed on KEGG's reference pathway by orthology. The organism may not use every step.
Only part of this genome's gene assignments is listed here.
Class: Genetic Information Processing > Replication and repair

Genes:
ligA (RQP18_09200): DNA ligase (NAD+) [K01972; EC 6.5.1.2]
polA (RQP18_07705): DNA polymerase I [K02335; EC 2.7.7.7]
mutY (RQP18_08890): A/G-specific adenine glycosylase [K03575; EC 3.2.2.31]
RQP18_12380: uracil-DNA glycosylase [K03648; EC 3.2.2.27]
recJ (RQP18_05800): single-stranded-DNA-specific exonuclease [K07462; EC 3.1.-.-]
mutM (RQP18_07700): formamidopyrimidine-DNA glycosylase [K10563; EC 3.2.2.23, 4.2.99.18]
nth (RQP18_07070): endonuclease III [K10773; EC 3.2.2.-, 4.2.99.18]
